Organism: Cronobacter turicensis z3032. Proteins placed by automatic annotation (unreviewed entries).

Sub-pathway: glycerone phosphate from L-rhamnose
Step 1 of 3: L-rhamnose isomerase (EC 5.3.1.14). Genes: rhaA (Ctu_01550, C9Y4M0)
  L-rhamnopyranose = L-rhamnulose [RHEA:23160]
Step 2 of 3: rhamnulokinase (EC 2.7.1.5). Genes: rhaB (Ctu_01560, C9Y4M1)
  L-rhamnulose + ATP = L-rhamnulose 1-phosphate + ADP + H(+) [RHEA:20117]
Step 3 of 3: rhamnulose-1-phosphate aldolase (EC 4.1.2.19). Genes: rhaD (Ctu_01540, C9Y4L9)
  L-rhamnulose 1-phosphate = (S)-lactaldehyde + dihydroxyacetone phosphate [RHEA:19689]

Pathway: L-rhamnose degradation (carbohydrate degradation) in Cronobacter turicensis z3032.
